Siroheme biosynthesis in Thomasclavelia ramosa DSM 1402

Class: Porphyrin-containing compound metabolism. Proteins placed by automatic annotation (unreviewed entries).

Sub-pathway: sirohydrochlorin from precorrin-2
Step 1 of 1: precorrin-2 dehydrogenase (EC 1.3.1.76). Genes: CLORAM_00490 (B0N1M3)
  precorrin-2 + NAD(+) = sirohydrochlorin + NADH + 2 H(+) [RHEA:15613]
